Organism: Calamus simplicifolius
Source: MapMan bin assignment (PLAZA 5.0)

Subunit 1 (1):
CALSI_Maker00043891

Subunit 2 (1):
CALSI_Maker00049225

MapMan bin: RNA biosynthesis > DNA-dependent RNA polymerase (Pol) complexes > Pol III catalytic components
Identifier: 15.1.3
Parent bin: RNA biosynthesis > DNA-dependent RNA polymerase (Pol) complexes
Child terms with annotated genes: RNA biosynthesis > DNA-dependent RNA polymerase (Pol) complexes > Pol III catalytic components > subunit 1 (1); RNA biosynthesis > DNA-dependent RNA polymerase (Pol) complexes > Pol III catalytic components > subunit 2 (1)
